5,6,7,8-tetrahydromethanopterin biosynthesis in Methanobacterium paludis

Class: Cofactor biosynthesis. Proteins placed by automatic annotation (unreviewed entries).

Member: dihydroneopterin aldolase (EC 4.1.2.25). Genes: mptD (MSWAN_0218, F6D1X5)
  7,8-dihydroneopterin = 6-hydroxymethyl-7,8-dihydropterin + glycolaldehyde [RHEA:10540]
Member: 2-amino-4-hydroxy-6-hydroxymethyldihydropteridine diphosphokinase (EC 2.7.6.3). Genes: mptE (MSWAN_1833, F6D4X3)
  6-hydroxymethyl-7,8-dihydropterin + ATP = (7,8-dihydropterin-6-yl)methyl diphosphate + AMP + H(+) [RHEA:11412]
Member: GTP cyclohydrolase IV (EC 3.5.4.39). Genes: mptA (MSWAN_2088, F6D2W7)
  GTP + H2O = 7,8-dihydroneopterin 2',3'-cyclic phosphate + formate + diphosphate + H(+) [RHEA:25860]
Member: beta-ribofuranosylphenol 5'-phosphate synthase (EC 2.4.2.54). Genes: MSWAN_0675 (F6D6J7)
  5-phospho-alpha-D-ribose 1-diphosphate + 4-hydroxybenzoate + H(+) = 4-(beta-D-ribofuranosyl)phenol 5'-phosphate + CO2 + diphosphate [RHEA:48556]
